DTTP biosynthesis in Peptoanaerobacter stomatis

Class: Pyrimidine metabolism. Proteins placed by automatic annotation (unreviewed entries).

Member: thymidylate synthase (FAD) (EC 2.1.1.148). Genes: thyX (HMPREF1143_0071, J6H776)
  dUMP + (6R)-5,10-methylene-5,6,7,8-tetrahydrofolate + NADPH + H(+) = dTMP + (6S)-5,6,7,8-tetrahydrofolate + NADP(+) [RHEA:29043]
